A KEGG organism pathway
Organism: Microbispora hainanensis (Prokaryotes > Bacteria > Actinomycetota > Microbispora)
Projected from a reference pathway through KEGG orthologs, so not all of it need apply to this organism.

Reactions:
UDP-glucose <=> UDP-glucuronate. UDP-glucose + H2O + 2 NAD+ <=> UDP-glucuronate + 2 NADH + 2 H+ (R00286, EC 1.1.1.22). Catalysed by UDPglucose 6-dehydrogenase: OHB01_17260.
Xylitol <=> D-Xylulose. Xylitol + NAD+ <=> D-Xylulose + NADH + H+ (R01896, EC 1.1.1.14). Catalysed by L-iditol 2-dehydrogenase: OHB01_22585, OHB01_27710.
D-Xylulose <=> D-Xylulose 5-phosphate. ATP + D-Xylulose <=> ADP + D-Xylulose 5-phosphate (R01639, EC 2.7.1.17). Catalysed by xylulokinase: xylB (OHB01_11975).
Pectin => Pectate. Pectin + n H2O <=> n Methanol + Pectate (R02362, EC 3.1.1.11). Catalysed by pectinesterase: OHB01_11835.
D-Glucose 1-phosphate => UDP-glucose. UTP + D-Glucose 1-phosphate <=> Diphosphate + UDP-glucose (R00289, EC 2.7.7.9). Catalysed by UTP--glucose-1-phosphate uridylyltransferase: galU (OHB01_05685).
D-Fructuronate <=> D-Mannonate. D-Mannonate + NAD+ <=> D-Fructuronate + NADH + H+ (R02454, EC 1.1.1.57). Catalysed by fructuronate reductase: OHB01_08900.
D-Mannonate <=> 2-Dehydro-3-deoxy-D-gluconate. D-Mannonate <=> 2-Dehydro-3-deoxy-D-gluconate + H2O (R05606, EC 4.2.1.8). Catalysed by mannonate dehydratase: OHB01_08895, OHB01_31155.
3-Dehydro-L-gulonate => 3-Dehydro-L-gulonate 6-phosphate. 3-Dehydro-L-gulonate + ATP <=> 3-Dehydro-L-gulonate 6-phosphate + ADP (R07127, EC 2.7.1.53). Catalysed by L-xylulokinase: OHB01_20655.
L-Xylulose <=> L-Xylulose 5-phosphate. ATP + L-Xylulose <=> ADP + L-Xylulose 5-phosphate (R01901, EC 2.7.1.53). Catalysed by L-xylulokinase: OHB01_20655.
2-Dehydro-3-deoxy-D-xylonate => 2,5-Dioxopentanoate. 2-Dehydro-3-deoxy-D-xylonate <=> 2,5-Dioxopentanoate + H2O (R09186, EC 4.2.1.141). Catalysed by 2-dehydro-3-deoxy-D-arabinonate dehydratase: OHB01_15025.
2,5-Dioxopentanoate => 2-Oxoglutarate. 2,5-Dioxopentanoate + NAD+ + H2O <=> 2-Oxoglutarate + NADH + H+ (R11768, EC 1.2.1.-). Catalysed by alpha-ketoglutaric semialdehyde dehydrogenase: OHB01_37130.
D-Xylose <=> D-Xylulose (R01432, EC 5.3.1.5). Catalysed by xylose isomerase: xylA (OHB01_11970).
Xylitol => D-Xylose. Xylitol + Oxygen <=> D-Xylose + Hydrogen peroxide (R07152, EC 1.1.3.41). Catalysed by alditol oxidase: OHB01_35610.
Links 2-Dehydro-3-deoxy-L-galactonate and (4S)-4,6-Dihydroxy-2,5-dioxohexanoate. 2-Dehydro-3-deoxy-L-galactonate + NAD+ <=> (4S)-4,6-Dihydroxy-2,5-dioxohexanoate + NADH + H+ (R11035, EC 1.1.1.389). Catalysed by 2-dehydro-3-deoxy-L-galactonate 5-dehydrogenase: OHB01_32235.
Pectate => 4-(4-Deoxy-alpha-D-gluc-4-enuronosyl)-D-galacturonate. Pectate <=> 4-(4-Deoxy-alpha-D-gluc-4-enuronosyl)-D-galacturonate + Pectate (R02361, EC 4.2.2.2). Catalysed by pectate lyase: OHB01_01735, OHB01_21540; pectate lyase: OHB01_18390.
2-Dehydro-3-deoxy-D-gluconate <=> (4S)-4,6-Dihydroxy-2,5-dioxohexanoate. 2-Dehydro-3-deoxy-D-gluconate + NAD+ <=> (4S)-4,6-Dihydroxy-2,5-dioxohexanoate + NADH + H+ (R01542, EC 1.1.1.127). Catalysed by 2-dehydro-3-deoxy-D-gluconate 5-dehydrogenase: OHB01_32230.
D-Ribulose 5-phosphate <=> D-Xylulose 5-phosphate (R01529, EC 5.1.3.1). Catalysed by ribulose-phosphate 3-epimerase: rpe (OHB01_23975).
D-Ribitol 5-phosphate <=> D-Ribulose 5-phosphate. D-Ribitol 5-phosphate + NADP+ <=> D-Ribulose 5-phosphate + NADPH + H+ (R01525, EC 1.1.1.405). Catalysed by ribitol-5-phosphate 2-dehydrogenase (NADP+) / D-ribitol-5-phosphate cytidylyltransferase: OHB01_17350.
D-Ribulose <=> D-Ribulose 5-phosphate. ATP + D-Ribulose <=> ADP + D-Ribulose 5-phosphate (R01526, EC 2.7.1.16). Catalysed by L-ribulokinase: araB (OHB01_39665).
D-Ribulose 1-phosphate <=> Glycerone phosphate + Glycolaldehyde (R12696, EC 4.1.2.17). Catalysed by L-fuculose-phosphate aldolase: OHB01_01670.
L-Arabinose <=> L-Ribulose (R01761, EC 5.3.1.4). Catalysed by L-arabinose isomerase: araA (OHB01_39655).
L-Ribulose <=> L-Ribulose 5-phosphate. ATP + L-Ribulose <=> ADP + L-Ribulose 5-phosphate (R02439, EC 2.7.1.16). Catalysed by L-ribulokinase: araB.
L-Ribulose 5-phosphate <=> D-Xylulose 5-phosphate (R05850, EC 5.1.3.4). Catalysed by L-ribulose-5-phosphate 4-epimerase: OHB01_19200, OHB01_39660.
D-Ribitol 5-phosphate <=> CDP-ribitol. CTP + D-Ribitol 5-phosphate <=> Diphosphate + CDP-ribitol (R02921, EC 2.7.7.40). Catalysed by ribitol-5-phosphate 2-dehydrogenase (NADP+) / D-ribitol-5-phosphate cytidylyltransferase: OHB01_17350.

The pathway described above: Pentose and glucuronate interconversions - Microbispora hainanensis
KEGG pathway mhai00040
Class: Metabolism > Carbohydrate metabolism
